DBX1: predicted functional interactions
Reactome functional interaction network. Organism: Homo sapiens.

- DBX1 has a predicted functional interaction (classifier score) with DBX2 (0.93).